Organism: Mycobacterium attenuatum. Proteins placed by automatic annotation (unreviewed entries).

Member: pyridoxal 5'-phosphate synthase (glutamine hydrolyzing) (EC 4.3.3.6). Genes: pdxS (LAUMK136_02142, A0A498PVP2)
  aldehydo-D-ribose 5-phosphate + D-glyceraldehyde 3-phosphate + L-glutamine = pyridoxal 5'-phosphate + L-glutamate + phosphate + 3 H2O + H(+) [RHEA:31507]
Member: pyridoxal 5'-phosphate synthase (glutamine hydrolyzing) (EC 4.3.3.6); glutaminase (EC 3.5.1.2). Genes: pdxT (LAUMK136_02144, A0A498PXV3)
  aldehydo-D-ribose 5-phosphate + D-glyceraldehyde 3-phosphate + L-glutamine = pyridoxal 5'-phosphate + L-glutamate + phosphate + 3 H2O + H(+) [RHEA:31507]
  L-glutamine + H2O = L-glutamate + NH4(+) [RHEA:15889]

Pathway: pyridoxal 5'-phosphate biosynthesis (cofactor biosynthesis) in Mycobacterium attenuatum.
